L-isoleucine biosynthesis in Wohlfahrtiimonas chitiniclastica SH04

Class: Amino-acid biosynthesis. Proteins placed by automatic annotation (unreviewed entries).

Sub-pathway: 2-oxobutanoate from L-threonine
Step 1 of 1: threonine ammonia-lyase (EC 4.3.1.19). Genes: ilvA (F387_01490, L8XZF7)
  L-threonine = 2-oxobutanoate + NH4(+) [RHEA:22108]

Sub-pathway: L-isoleucine from 2-oxobutanoate
Step 1 of 4: acetolactate synthase (EC 2.2.1.6). Genes: F387_01030 (L8XYM5), F387_01031 (L8Y280)
  2 pyruvate + H(+) = (2S)-2-acetolactate + CO2 [RHEA:25249]
Step 2 of 4: ketol-acid reductoisomerase (NADP(+)) (EC 1.1.1.86); ketol-acid reductoisomerase [NAD(P)(+)] (EC 1.1.1.383). Genes: ilvC (F387_01029, L8XYZ8)
  (2R)-2,3-dihydroxy-3-methylbutanoate + NADP(+) = (2S)-2-acetolactate + NADPH + H(+) [RHEA:22068]
  (2R,3R)-2,3-dihydroxy-3-methylpentanoate + NADP(+) = (S)-2-ethyl-2-hydroxy-3-oxobutanoate + NADPH + H(+) [RHEA:13493]
Step 3 of 4: dihydroxy-acid dehydratase (EC 4.2.1.9). Genes: ilvD (F387_00178, L8Y2V7)
  (2R,3R)-2,3-dihydroxy-3-methylpentanoate = (S)-3-methyl-2-oxopentanoate + H2O [RHEA:27694]
  (2R)-2,3-dihydroxy-3-methylbutanoate = 3-methyl-2-oxobutanoate + H2O [RHEA:24809]
Step 4 of 4: branched-chain-amino-acid transaminase (EC 2.6.1.42). Genes: F387_00191 (L8Y157)
  L-valine + 2-oxoglutarate = 3-methyl-2-oxobutanoate + L-glutamate [RHEA:24813]
  L-leucine + 2-oxoglutarate = 4-methyl-2-oxopentanoate + L-glutamate [RHEA:18321]
  L-isoleucine + 2-oxoglutarate = (S)-3-methyl-2-oxopentanoate + L-glutamate [RHEA:24801]
